AMP biosynthesis via de novo pathway in Aedes aegypti

Class: Purine metabolism. Proteins placed by automatic annotation (unreviewed entries).

Sub-pathway: AMP from IMP
Step 2 of 2: adenylosuccinate lyase (EC 4.3.2.2). Genes: 23687388 (A0A6I8U8L5)
  (2S)-2-[5-amino-1-(5-phospho-beta-D-ribosyl)imidazole-4-carboxamido]succinate = 5-amino-1-(5-phospho-beta-D-ribosyl)imidazole-4-carboxamide + fumarate [RHEA:23920]
  N(6)-(1,2-dicarboxyethyl)-AMP = fumarate + AMP [RHEA:16853]
